Pentose phosphate pathway in Acidisarcina polymorpha

Class: Carbohydrate degradation. Proteins placed by automatic annotation (unreviewed entries).

Sub-pathway: D-ribose 5-phosphate from D-ribulose 5-phosphate (non-oxidative stage)
Step 1 of 1: ribose-5-phosphate isomerase (EC 5.3.1.6). Genes: rpiA (ACPOL_4876, A0A2Z5G4W8)
  aldehydo-D-ribose 5-phosphate = D-ribulose 5-phosphate [RHEA:14657]

Sub-pathway: D-glyceraldehyde 3-phosphate and beta-D-fructose 6-phosphate from D-ribose 5-phosphate and D-xylulose 5-phosphate (non-oxidative stage)
Step 2 of 3: transaldolase (EC 2.2.1.2). Genes: tal (ACPOL_3877, A0A2Z5G3Q5)
  D-sedoheptulose 7-phosphate + D-glyceraldehyde 3-phosphate = D-erythrose 4-phosphate + beta-D-fructose 6-phosphate [RHEA:17053]

Sub-pathway: D-ribulose 5-phosphate from D-glucose 6-phosphate (oxidative stage)
Step 1 of 3: glucose-6-phosphate dehydrogenase (NADP(+)) (EC 1.1.1.49); glucose-6-phosphate dehydrogenase [NAD(P)(+)] (EC 1.1.1.363). Genes: zwf (ACPOL_5687, A0A2Z5G6N9)
  D-glucose 6-phosphate + NADP(+) = 6-phospho-D-glucono-1,5-lactone + NADPH + H(+) [RHEA:15841]
Step 2 of 3: 6-phosphogluconolactonase (EC 3.1.1.31). Genes: pgl (ACPOL_5347, A0A2Z5G7F1)
  6-phospho-D-glucono-1,5-lactone + H2O = 6-phospho-D-gluconate + H(+) [RHEA:12556]
